Organism: Eutrema salsugineum
Source: PlantRegMap
Method: promoter scan with the factor's binding motif, no further support

Genes with the motif in their promoter (212):
Thhalv10000072m.g Thhalv10000301m.g Thhalv10000352m.g Thhalv10000617m.g Thhalv10000742m.g Thhalv10000963m.g Thhalv10001201m.g Thhalv10001369m.g Thhalv10001508m.g Thhalv10001651m.g Thhalv10001836m.g Thhalv10002005m.g Thhalv10002217m.g Thhalv10002391m.g Thhalv10002412m.g Thhalv10003179m.g Thhalv10003229m.g Thhalv10003233m.g Thhalv10003331m.g Thhalv10003629m.g Thhalv10003747m.g Thhalv10003944m.g Thhalv10003959m.g Thhalv10003969m.g Thhalv10004506m.g
Thhalv10004690m.g Thhalv10004860m.g Thhalv10004883m.g Thhalv10005046m.g Thhalv10005245m.g Thhalv10005268m.g Thhalv10005443m.g Thhalv10006078m.g Thhalv10006134m.g Thhalv10006177m.g Thhalv10006450m.g Thhalv10006719m.g Thhalv10006867m.g Thhalv10007091m.g Thhalv10007113m.g Thhalv10007271m.g Thhalv10007419m.g Thhalv10007446m.g Thhalv10007539m.g Thhalv10007790m.g Thhalv10007867m.g Thhalv10008025m.g Thhalv10008191m.g Thhalv10008228m.g Thhalv10008353m.g
Thhalv10008686m.g Thhalv10008700m.g Thhalv10008927m.g Thhalv10009026m.g Thhalv10009183m.g Thhalv10009279m.g Thhalv10009413m.g Thhalv10009545m.g Thhalv10009837m.g Thhalv10009947m.g Thhalv10010128m.g Thhalv10010354m.g Thhalv10010357m.g Thhalv10010473m.g Thhalv10010551m.g Thhalv10010593m.g Thhalv10010715m.g Thhalv10010870m.g Thhalv10010943m.g Thhalv10011139m.g Thhalv10011184m.g Thhalv10011192m.g Thhalv10011306m.g Thhalv10011497m.g Thhalv10011621m.g
Thhalv10011768m.g Thhalv10012097m.g Thhalv10012121m.g Thhalv10012174m.g Thhalv10012222m.g Thhalv10012274m.g Thhalv10012460m.g Thhalv10012488m.g Thhalv10012687m.g Thhalv10012717m.g Thhalv10012720m.g Thhalv10012769m.g Thhalv10012915m.g Thhalv10012941m.g Thhalv10012945m.g Thhalv10013079m.g Thhalv10013255m.g Thhalv10013352m.g Thhalv10013472m.g Thhalv10014061m.g Thhalv10014227m.g Thhalv10014312m.g Thhalv10014414m.g Thhalv10014497m.g Thhalv10015145m.g
Thhalv10015228m.g Thhalv10015233m.g Thhalv10015347m.g Thhalv10015522m.g Thhalv10015665m.g Thhalv10016069m.g Thhalv10016257m.g Thhalv10016557m.g Thhalv10016594m.g Thhalv10016621m.g Thhalv10016651m.g Thhalv10016800m.g Thhalv10016813m.g Thhalv10016962m.g Thhalv10017079m.g Thhalv10017384m.g Thhalv10017876m.g Thhalv10017980m.g Thhalv10017988m.g Thhalv10018062m.g Thhalv10018151m.g Thhalv10018219m.g Thhalv10018232m.g Thhalv10018469m.g Thhalv10018548m.g
Thhalv10018612m.g Thhalv10018656m.g Thhalv10018738m.g Thhalv10018825m.g Thhalv10018859m.g Thhalv10019058m.g Thhalv10019441m.g Thhalv10019537m.g Thhalv10019605m.g Thhalv10019733m.g Thhalv10020561m.g Thhalv10020567m.g Thhalv10020583m.g Thhalv10020601m.g Thhalv10020721m.g Thhalv10020989m.g Thhalv10020991m.g Thhalv10021002m.g Thhalv10021208m.g Thhalv10021497m.g Thhalv10021509m.g Thhalv10021673m.g Thhalv10021831m.g Thhalv10021869m.g Thhalv10021900m.g
Thhalv10022135m.g Thhalv10022574m.g Thhalv10022576m.g Thhalv10022704m.g Thhalv10022749m.g Thhalv10023037m.g Thhalv10023055m.g Thhalv10023162m.g Thhalv10023562m.g Thhalv10023767m.g Thhalv10023802m.g Thhalv10023839m.g Thhalv10023878m.g Thhalv10024022m.g Thhalv10024036m.g Thhalv10024043m.g Thhalv10024163m.g Thhalv10024260m.g Thhalv10024549m.g Thhalv10024615m.g Thhalv10024627m.g Thhalv10024681m.g Thhalv10024820m.g Thhalv10024868m.g Thhalv10025092m.g
Thhalv10025163m.g Thhalv10025228m.g Thhalv10025350m.g Thhalv10025519m.g Thhalv10025544m.g Thhalv10025602m.g Thhalv10025614m.g Thhalv10025761m.g Thhalv10025778m.g Thhalv10025801m.g Thhalv10026089m.g Thhalv10026122m.g Thhalv10026143m.g Thhalv10026382m.g Thhalv10026700m.g Thhalv10026720m.g Thhalv10026874m.g Thhalv10027255m.g Thhalv10027413m.g Thhalv10027519m.g Thhalv10027590m.g Thhalv10027620m.g Thhalv10027631m.g Thhalv10027722m.g Thhalv10027864m.g
Thhalv10027960m.g Thhalv10028032m.g Thhalv10028132m.g Thhalv10028177m.g Thhalv10028380m.g Thhalv10028761m.g Thhalv10028853m.g Thhalv10029123m.g Thhalv10029124m.g Thhalv10029222m.g Thhalv10029405m.g Thhalv10029441m.g

Regulon: Thhalv10020786m.g targets
